Organism: Triticum aestivum
Source: MapMan bin assignment (PLAZA 5.0)

Genes assigned to this bin (16):
LOC123062095, LOC123100920, LOC123122968, LOC123139473, LOC123147838, LOC123149197, LOC123149596, LOC123161898, LOC123162297, LOC123168302, LOC123169466, LOC123178492, LOC123182578, LOC123182857, LOC123183336, TraesCS1B03G1244900

MapMan bin: Protein homeostasis > ubiquitin-proteasome system > N-degron pathways > Ac/N-degron pathway > Doa10 E3 ubiquitin ligase complex > E3 ubiquitin ligase component Doa10
Identifier: 19.2.1.1.1.1
Parent bin: Protein homeostasis > ubiquitin-proteasome system > N-degron pathways > Ac/N-degron pathway > Doa10 E3 ubiquitin ligase complex
